One subsystem of EMBL GEMs Algoriphagus halophilus DSM 15292, a genome-scale metabolic model of Algoriphagus halophilus DSM 15292: 15 reactions and 16 genes.
The model file names no subsystems; reactions are grouped by the subsystem or pathway that their identifiers have in BiGG, VMH, KEGG or MetaCyc, so a group may be only a fragment of its pathway.

1. Allantoate amidinohydrolase  reversible, EC 3.5.3.4
   Allantoate + H2O <-> (-)-Ureidoglycolate + Urea  (cytosol)

2. Phosphoribosylpyrophosphate synthetase, EC 2.7.6.1
   ATP + Alpha-D-Ribose 5-phosphate <-> AMP + H+ + 5-Phospho-alpha-D-ribose 1-diphosphate  (cytosol)
   Genes: WP_074226508.1

3. ATP phosphoribosyltransferase, EC 2.4.2.17
   ATP + 5-Phospho-alpha-D-ribose 1-diphosphate -> Diphosphate + 1-(5-Phosphoribosyl)-ATP  (cytosol)
   Genes: WP_074223810.1

4. Phosphoribosyl-ATP pyrophosphatase, EC 3.6.1.31
   H2O + 1-(5-Phosphoribosyl)-ATP -> H+ + Diphosphate + 1-(5-Phosphoribosyl)-AMP  (cytosol)
   Genes: WP_074223809.1 or WP_074226554.1

5. Phosphoribosyl-AMP cyclohydrolase, EC 3.5.4.19
   H2O + 1-(5-Phosphoribosyl)-AMP -> 1-(5-Phosphoribosyl)-5-[(5-phosphoribosylamino)methylideneamino]imidazole-4-carboxamide  (cytosol)
   Genes: WP_074223809.1 or WP_074226554.1

6. 1-(5-phosphoribosyl)-5-[(5-phosphoribosylamino)methylideneamino)imidazole-4-carboxamide isomerase, EC 5.3.1.16
   1-(5-Phosphoribosyl)-5-[(5-phosphoribosylamino)methylideneamino]imidazole-4-carboxamide <-> 5-[(5-phospho-1-deoxyribulos-1-ylamino)methylideneamino]-1-(5-phosphoribosyl)imidazole-4-carboxamide  (cytosol)
   Genes: WP_074226552.1

7. Imidazole-glycerol-3-phosphate synthase, EC 4.1.3.-
   L-Glutamine + 5-[(5-phospho-1-deoxyribulos-1-ylamino)methylideneamino]-1-(5-phosphoribosyl)imidazole-4-carboxamide -> 5-Amino-1-(5-Phospho-D-ribosyl)imidazole-4-carboxamide + D-erythro-1-(Imidazol-4-yl)glycerol 3-phosphate + L-Glutamate + H+  (cytosol)
   Genes: WP_074226553.1 or (WP_074226551.1 and WP_074226553.1)

8. Imidazoleglycerol-phosphate dehydratase, EC 4.2.1.19
   D-erythro-1-(Imidazol-4-yl)glycerol 3-phosphate -> H2O + 3-(Imidazol-4-yl)-2-oxopropyl phosphate  (cytosol)
   Genes: WP_074223807.1

9. Histidinol-phosphate transaminase, EC 2.6.1.9
   L-Glutamate + 3-(Imidazol-4-yl)-2-oxopropyl phosphate -> 2-Oxoglutarate + L-Histidinol phosphate  (cytosol)
   Genes: WP_074223808.1 or WP_074224527.1 or WP_074224538.1

10. Histidinol-phosphatase, EC 3.1.3.15
   H2O + L-Histidinol phosphate -> L-Histidinol + Phosphate  (cytosol)
   Genes: WP_074223807.1 or WP_074226020.1

11. Histidinol dehydrogenase, EC 1.1.1.23
   H2O + L-Histidinol + 2 NAD+ -> 3 H+ + L-Histidine + 2 NADH  (cytosol)
   Genes: WP_074223809.1

12. Histidase r, EC 4.3.1.3
   L-Histidine -> Ammonium + Urocanate  (cytosol)
   Genes: WP_074223460.1

13. Urocanase, EC 4.2.1.49
   H2O + Urocanate -> 4-Imidazolone-5-propanoate  (cytosol)
   Genes: WP_074223458.1

14. Imidazolonepropionase, EC 3.5.2.7
   H2O + 4-Imidazolone-5-propanoate -> H+ + N-Formimidoyl-L-glutamate  (cytosol)
   Genes: WP_074223459.1

15. Formimidoylglutamase, EC 3.5.3.8
   H+ + H2O + N-Formimidoyl-L-glutamate -> L-Glutamate + Formamide  (cytosol)
   Genes: WP_074223457.1

Genes: WP_074223810.1, WP_074223457.1, WP_074223460.1, WP_074223809.1, WP_074223807.1, WP_074226020.1, WP_074223808.1, WP_074224527.1, WP_074224538.1, WP_074226553.1, WP_074226551.1, WP_074223459.1, WP_074226554.1, WP_074226552.1, WP_074226508.1, WP_074223458.1

Subsystem: Histidine metabolism